Organism: Zoysia japonica

Inferred computationally, by protein orthology, from the curated rice pathway; names of forms and residue numbers follow that pathway's proteins.

Steps (the source gives no order):

(1) RBOH generate superoxide from oxygen in plastid
NADPH [plastid stroma] + 2 O2 [plastid] => H+ [plastid stroma] + NADP+ [plastid stroma] + 2 O2.- [chloroplast]
Catalyst: RBOH / NADPH oxidase [chloroplast thylakoid membrane], superoxide-generating NAD(P)H oxidase activity (EC 1.6.3)
Where:
  O2.- = superoxide
  RBOH / NADPH oxidase = any of RBOHE, RBOHF
Leads on, in another pathway, to: Superoxide dismutase plastid

(2) RBOHs generate superoxide from oxygen during respiration in the mitochondria
NADPH + 2 O2 => H+ + NADP+ + 2 O2.-
Location: mitochondrial matrix
Catalyst: Homologues of RBOHA [mitochondrion], superoxide-generating NAD(P)H oxidase activity (EC 1.6.3)
Where:
  Homologues of RBOHA = any of Zjn_sc00012.1.g03380.1.sm.mkhc, Zjn_sc00029.1.g05090.1.sm.mkhc, Zjn_sc00011.1.g02590.1.sm.mkhc, Zjn_sc00106.1.g01960.1.am.mk
Leads on, in another pathway, to: Superoxide dismutase mt

(3) RBOHs generate superoxide from oxygen in plasma membrane
O2 + NADPH => NADP+ + H+ + O2.-
Location: cytosol
Catalyst: Zjn_sc00005.1.g00750.1.sm.mkhc [plasma membrane], superoxide-generating NAD(P)H oxidase activity (EC 1.6.3)
Leads on, in another pathway, to: Superoxide dismutase cytosol

(4) Phosphorylation of RBOHH
ATP [cytosol] + Zjn_sc00005.1.g00750.1.sm.mkhc [plasma membrane] => ADP [cytosol] + phospho-Zjn_sc00005.1.g00750.1.sm.mkhc [plasma membrane]
Catalyst: CPK 5/13 [cytosol], obsolete calcium-dependent protein kinase activity
Where:
  phospho-Zjn_sc00005.1.g00750.1.sm.mkhc: with phosphorylated residue
  CPK 5/13 = any of CPK13, CPK5

Members (5): Zjn_sc00005.1.g00750.1.sm.mkhc, Zjn_sc00011.1.g02590.1.sm.mkhc, Zjn_sc00012.1.g03380.1.sm.mkhc, Zjn_sc00029.1.g05090.1.sm.mkhc, Zjn_sc00106.1.g01960.1.am.mk
Oryza sativa Japonica Group genes: CPK13, CPK5, RBOHE, RBOHF

Name of the pathway: Generation of superoxide radicals
Plant Reactome R-ZJA-9607185

Parent pathway: Reactive oxygen species (ROS) homeostasis